Prephenate biosynthesis in Absidia repens

Class: Metabolic intermediate biosynthesis. Proteins placed by automatic annotation (unreviewed entries).

Sub-pathway: prephenate from chorismate
Step 1 of 1: chorismate mutase (EC 5.4.99.5). Genes: BCR42DRAFT_427715 (A0A1X2HYZ5), BCR42DRAFT_414910 (A0A1X2IH37)
  chorismate = prephenate [RHEA:13897]
Step 1 of 1: chorismate mutase (EC 5.4.99.5); prephenate dehydratase (EC 4.2.1.51). Genes: BCR42DRAFT_421197 (A0A1X2I858)
  chorismate = prephenate [RHEA:13897]
  prephenate + H(+) = 3-phenylpyruvate + CO2 + H2O [RHEA:21648]
